SRR22360832_bin.23 (ParkinsonLab/Chicken_microbiome): L-valine degradation II
Organism: Candidatus Scatosoma pullistercoris
20 reactions and 4 genes.

1. Ethanol:NAD+ oxidoreductase, EC 1.1.1.1
   NAD + Ethanol <-> H+ + NADH + Acetaldehyde  (cytosol)
   Genes: k141_153752_1405_2619 or k141_187810_1771_2823

2. Glycerol:NAD+ oxidoreductase, EC 1.1.1.1
   NAD + Glycerol <-> H+ + NADH + D-Glyceraldehyde  (cytosol)
   Genes: k141_153752_1405_2619 or k141_187810_1771_2823

3. L-Leucine:2-oxoglutarate aminotransferase, EC 2.6.1.42
   2-Oxoglutarate + L-Leucine <-> L-Glutamate + 4MOP  (cytosol)
   Genes: k141_130076_3462_2548

4. L-Valine:2-oxoglutarate aminotransferase, EC 2.6.1.42
   2-Oxoglutarate + L-Valine <-> L-Glutamate + 3-Methyl-2-oxobutanoate  (cytosol)
   Genes: k141_130076_3462_2548

5. L-Isoleucine:2-oxoglutarate aminotransferase, EC 2.6.1.42
   2-Oxoglutarate + L-Isoleucine <-> L-Glutamate + 3MOP  (cytosol)
   Genes: k141_130076_3462_2548

6. Retinol:NAD+ oxidoreductase, EC 1.1.1.1
   NAD + Retinol <-> H+ + NADH + Retinal  (cytosol)
   Genes: k141_153752_1405_2619 or k141_187810_1771_2823

7. Propane-1,3-diol:NAD+ 1-oxidoreductase, EC 1.1.1.1
   H+ + NADH + Propanal <-> NAD + Optal  (cytosol)
   Genes: k141_153752_1405_2619 or k141_187810_1771_2823 or k141_92372_6888_5743

8. Phenylethylalcohol:NAD+ oxidoreductase, EC 1.1.1.1
   NAD + 2-phenylethanol <-> H+ + NADH + alpha-Tolualdehyde  (cytosol)
   Genes: k141_153752_1405_2619 or k141_187810_1771_2823

9. 4-Hydroxyphenylethanol:NAD+ oxidoreductase, EC 1.1.1.1
   NAD + Tyrosol <-> H+ + NADH + 4-Hydroxyphenylacetaldehyde  (cytosol)
   Genes: k141_153752_1405_2619 or k141_187810_1771_2823

10. rxn03282, EC 1.1.1.1
   NAD + 5beta-Cholestane-3alpha,7alpha,26-triol <-> H+ + NADH + 3alpha,7alpha-Dihydroxy-5beta-cholestan-26-al  (cytosol)
   Genes: k141_153752_1405_2619 or k141_187810_1771_2823

11. 3,4-Dihydroxyphenylethyleneglycol:NAD+ oxidoreductase, EC 1.1.1.1
   NAD + 3,4-Dihydroxyphenylethyleneglycol <-> H+ + NADH + 3,4-Dihydroxymandelaldehyde  (cytosol)
   Genes: k141_153752_1405_2619 or k141_187810_1771_2823

12. 3-Methylbutanol:NAD(P) oxidoreductase, EC 1.1.1.1
   NAD + Isoamyl alcohol <-> H+ + NADH + 3-Methylbutanal  (cytosol)
   Genes: k141_153752_1405_2619 or k141_187810_1771_2823

13. 1-hydroxymethylnaphthalene:NAD+ oxidoreductase, EC 1.1.1.1
   NAD + 1-Naphthalenemethanol <-> H+ + NADH + 1-Naphthaldehyde  (cytosol)
   Genes: k141_153752_1405_2619 or k141_187810_1771_2823

14. (2-naphthyl)methanol:NAD+ oxidoreductase, EC 1.1.1.1
   NAD + (2-Naphthyl)methanol <-> H+ + NADH + 2-Naphthaldehyde  (cytosol)
   Genes: k141_153752_1405_2619 or k141_187810_1771_2823

15. Trichloroethanol:NAD+ oxidoreductase, EC 1.1.1.1
   H+ + NADH + Chloral hydrate -> H2O + NAD + Trichloroethanol  (cytosol)
   Genes: k141_153752_1405_2619 or k141_187810_1771_2823

16. alcophosphamide:NAD+ oxidoreductase, EC 1.1.1.1
   H+ + NADH + Aldophosphamide <-> NAD + Alcophosphamide  (cytosol)
   Genes: k141_153752_1405_2619 or k141_187810_1771_2823

17. 2-phenyl-1,3-propanediol monocarbamate:NAD+ oxidoreductase, EC 1.1.1.1
   NAD + 2-Phenyl-1,3-propanediol monocarbamate <-> H+ + NADH + 3-Carbamoyl-2-phenylpropionaldehyde  (cytosol)
   Genes: k141_153752_1405_2619 or k141_187810_1771_2823

18. 4-hydroxy-5-phenyltetrahydro-1,3-oxazin-2-one:NAD+ oxidoreductase, EC 1.1.1.1
   NAD + 4-Hydroxy-5-phenyltetrahydro-1,3-oxazin-2-one <-> H+ + NADH + 5-Phenyl-1,3-oxazinane-2,4-dione  (cytosol)
   Genes: k141_153752_1405_2619 or k141_187810_1771_2823

19. trans-3-Chloro-2-propene-1-ol:NAD+ oxidoreductase, EC 1.1.1.1
   NAD + trans-3-Chloro-2-propene-1-ol <-> H+ + NADH + 3-Chloroallyl aldehyde  (cytosol)
   Genes: k141_153752_1405_2619 or k141_187810_1771_2823

20. cis-3-Chloro-2-propene-1-ol:NAD+ oxidoreductase, EC 1.1.1.1
   NAD + cis-3-Chloro-2-propene-1-ol <-> H+ + NADH + cis-3-Chloroallyl aldehyde  (cytosol)
   Genes: k141_153752_1405_2619 or k141_187810_1771_2823